Organism: Parendozoicomonas haliclonae. Proteins placed by automatic annotation (unreviewed entries).

Member: phosphate propanoyltransferase (EC 2.3.1.222). Genes: pduL (EHSB41UT_02892, A0A1X7AM23)
  propanoyl-CoA + phosphate = propanoyl phosphate + CoA [RHEA:28046]

Pathway: 1,2-propanediol degradation (polyol metabolism) in Parendozoicomonas haliclonae.
